# Riboflavin metabolism - Pseudazoarcus pumilus
KEGG pathway atw00740
Organism: Pseudazoarcus pumilus (Prokaryotes > Bacteria > Betaproteobacteria > Pseudazoarcus)
The steps and any description are KEGG's general ones. This genome's genes are matched to them by orthology.
Class: Metabolism > Metabolism of cofactors and vitamins

Riboflavin biosynthesis, plants and bacteria, GTP => riboflavin/FMN/FAD (module M00125, partly present)
1) GTP => 2,5-Diamino-6-(5-phospho-D-ribosylamino)pyrimidin-4(3H)-one. GTP + 4 H2O <=> Formate + 2,5-Diamino-6-(5-phospho-D-ribosylamino)pyrimidin-4(3H)-one + 2 Orthophosphate (R00425, EC 3.5.4.25). Catalysed by 3,4-dihydroxy 2-butanone 4-phosphate synthase / GTP cyclohydrolase II: ribB (C0099_00540).
2) 2,5-Diamino-6-(5-phospho-D-ribosylamino)pyrimidin-4(3H)-one => 5-Amino-6-(5'-phosphoribosylamino)uracil. 2,5-Diamino-6-(5-phospho-D-ribosylamino)pyrimidin-4(3H)-one + H2O <=> 5-Amino-6-(5'-phosphoribosylamino)uracil + Ammonia (R03459, EC 3.5.4.26). Catalysed by diaminohydroxyphosphoribosylaminopyrimidine deaminase / 5-amino-6-(5-phosphoribosylamino)uracil reductase: ribD (C0099_06820).
3) 5-Amino-6-(5'-phosphoribosylamino)uracil => 5-Amino-6-(5'-phospho-D-ribitylamino)uracil. 5-Amino-6-(5'-phospho-D-ribitylamino)uracil + NADP+ <=> 5-Amino-6-(5'-phosphoribosylamino)uracil + NADPH + H+ (R03458, EC 1.1.1.193). Catalysed by diaminohydroxyphosphoribosylaminopyrimidine deaminase / 5-amino-6-(5-phosphoribosylamino)uracil reductase: ribD.
4) 5-Amino-6-(5'-phospho-D-ribitylamino)uracil => 5-Amino-6-(1-D-ribitylamino)uracil. Reaction R07280. No gene is listed for this step.
5) New starting compound: D-Ribulose 5-phosphate => L-3,4-Dihydroxybutan-2-one 4-phosphate. D-Ribulose 5-phosphate <=> L-3,4-Dihydroxybutan-2-one 4-phosphate + Formate (R07281, EC 4.1.99.12). Catalysed by 3,4-dihydroxy 2-butanone 4-phosphate synthase / GTP cyclohydrolase II: ribB.
6) 5-Amino-6-(1-D-ribitylamino)uracil + L-3,4-Dihydroxybutan-2-one 4-phosphate => 6,7-Dimethyl-8-(D-ribityl)lumazine. 5-Amino-6-(1-D-ribitylamino)uracil + L-3,4-Dihydroxybutan-2-one 4-phosphate <=> 6,7-Dimethyl-8-(D-ribityl)lumazine + 2 H2O + Orthophosphate (R04457, EC 2.5.1.78). Catalysed by 6,7-dimethyl-8-ribityllumazine synthase: C0099_00535.
7) 6,7-Dimethyl-8-(D-ribityl)lumazine => Riboflavin. 2 6,7-Dimethyl-8-(D-ribityl)lumazine <=> Riboflavin + 5-Amino-6-(1-D-ribitylamino)uracil (R00066, EC 2.5.1.9). Catalysed by riboflavin synthase: C0099_00545.
8) Riboflavin => FMN. ATP + Riboflavin <=> ADP + FMN (R00549, EC 2.7.1.26). Catalysed by riboflavin kinase / FMN adenylyltransferase: C0099_12160.
9) FMN => FAD. ATP + FMN <=> Diphosphate + FAD (R00161, EC 2.7.7.2). Catalysed by riboflavin kinase / FMN adenylyltransferase: C0099_12160.

Further reactions
- Dimethylallyl phosphate + Reduced FMN => Prenylated FMNH2. Dimethylallyl phosphate + Reduced FMN <=> Prenylated FMNH2 + Orthophosphate (R11225, EC 2.5.1.129). Catalysed by flavin prenyltransferase: C0099_00925, C0099_09910.
- Dimethylallyl diphosphate => Dimethylallyl phosphate. Dimethylallyl diphosphate + H2O <=> Dimethylallyl phosphate + Orthophosphate (R12896, EC 3.6.1.-). Catalysed by ADP-ribose diphosphatase: C0099_07420.
